Subunit: PNKD
Organism: Homo sapiens

Predicted complexes listed under this subunit:
PRMT9, PNKD [hu.MAP3]
PNKD, DCUN1D5 [hu.MAP2]
ZBTB42, PRMT9, PNKD [hu.MAP3]
TBC1D9B, PRMT9, PNKD [hu.MAP3]
NR6A1, PNKD, UGT1A10 [hu.MAP3]